One subsystem of AGORA2 Salmonella bongori serovar 66 z41 str SA19983605, a genome-scale metabolic model of Salmonella bongori serovar 66 z41 str SA19983605, version 2.01: 18 reactions and 7 genes.

reaction | equation | compartment | EC | gene rule | PMID
Hydrolysis of L-alanyl-L-aspartate | L-alanyl-L-aspartate + Water <-> L-alanine + L-aspartate | cytosol | 3.4.11.23 | LFZ56_RS17355 or LFZ56_RS19040 or LFZ56_RS06595 or LFZ56_RS13795 or LFZ56_RS17060 or LFZ56_RS06020 or LFZ56_RS18845 | -
Hydrolysis of L-alanyl-L-glutamine | L-alanyl-L-glutamine + Water <-> L-alanine + L-glutamine | cytosol | 3.4.11.23 | LFZ56_RS17355 or LFZ56_RS19040 or LFZ56_RS06595 or LFZ56_RS13795 or LFZ56_RS17060 or LFZ56_RS06020 or LFZ56_RS18845 | -
Hydrolysis of L-alanyl-L-glutamate | L-alanyl-L-glutamate + Water <-> L-alanine + L-glutamate | cytosol | 3.4.11.23 | LFZ56_RS17355 or LFZ56_RS19040 or LFZ56_RS06595 or LFZ56_RS13795 or LFZ56_RS17060 or LFZ56_RS06020 or LFZ56_RS18845 | -
Hydrolysis of L-alanylglycine | L-alanylglycine + Water <-> L-alanine + Glycine | cytosol | 3.4.11.23 | LFZ56_RS17355 or LFZ56_RS19040 or LFZ56_RS06595 or LFZ56_RS13795 or LFZ56_RS17060 or LFZ56_RS06020 or LFZ56_RS18845 | -
Hydrolysis of L-alanyl-L-histidine | L-alanyl-L-histidine + Water <-> L-alanine + L-histidine | cytosol | 3.4.11.23 | LFZ56_RS17355 or LFZ56_RS19040 or LFZ56_RS06595 or LFZ56_RS13795 or LFZ56_RS17060 or LFZ56_RS06020 or LFZ56_RS18845 | -
Hydrolysis of L-alanyl-L-leucine | L-alanyl-L-leucine + Water <-> L-alanine + L-leucine | cytosol | 3.4.11.23 | LFZ56_RS17355 or LFZ56_RS19040 or LFZ56_RS06595 or LFZ56_RS13795 or LFZ56_RS17060 or LFZ56_RS06020 or LFZ56_RS18845 | -
Hydrolysis of L-alanyl-L-threonine | L-alanyl-L-threonine + Water <-> L-alanine + L-threonine | cytosol | 3.4.11.23 | LFZ56_RS17355 or LFZ56_RS19040 or LFZ56_RS06595 or LFZ56_RS13795 or LFZ56_RS17060 or LFZ56_RS06020 or LFZ56_RS18845 | -
Hydrolysis of L-methionyl-L-alanine | Water + L-methionyl-L-alanine <-> L-alanine + L-methionine | cytosol | 3.4.11.23 | LFZ56_RS17355 or LFZ56_RS19040 or LFZ56_RS06595 or LFZ56_RS13795 or LFZ56_RS17060 or LFZ56_RS06020 or LFZ56_RS18845 | -
Hydrolysis of Glycyl-L-methionine | Glycyl-L-methionine + Water <-> Glycine + L-methionine | cytosol | 3.4.11.23 | LFZ56_RS17355 or LFZ56_RS19040 or LFZ56_RS06595 or LFZ56_RS13795 or LFZ56_RS17060 or LFZ56_RS06020 or LFZ56_RS18845 | -
Hydrolysis of Glycyl-L-asparagine | Glycyl-L-asparagine + Water <-> L-asparagine + Glycine | cytosol | 3.4.11.23 | LFZ56_RS17355 or LFZ56_RS19040 or LFZ56_RS06595 or LFZ56_RS13795 or LFZ56_RS17060 or LFZ56_RS06020 or LFZ56_RS18845 | -
Hydrolysis of Glycyl-L-aspartate | Glycyl-L-aspartate + Water <-> L-aspartate + Glycine | cytosol | 3.4.11.23 | LFZ56_RS17355 or LFZ56_RS19040 or LFZ56_RS06595 or LFZ56_RS13795 or LFZ56_RS17060 or LFZ56_RS06020 or LFZ56_RS18845 | -
Hydrolysis of Glycyl-L-glutamine | Glycyl-L-glutamine + Water <-> L-glutamine + Glycine | cytosol | 3.4.11.23 | LFZ56_RS17355 or LFZ56_RS19040 or LFZ56_RS06595 or LFZ56_RS13795 or LFZ56_RS17060 or LFZ56_RS06020 or LFZ56_RS18845 | -
Hydrolysis of Glycyl-L-glutamate | Glycyl-L-glutamate + Water <-> L-glutamate + Glycine | cytosol | 3.4.11.23 | LFZ56_RS17355 or LFZ56_RS19040 or LFZ56_RS06595 or LFZ56_RS13795 or LFZ56_RS17060 or LFZ56_RS06020 or LFZ56_RS18845 | -
Hydrolysis of Glycylleucine | Glycylleucine + Water <-> Glycine + L-leucine | cytosol | 3.4.11.2 | LFZ56_RS17355 or LFZ56_RS19040 or LFZ56_RS06595 or LFZ56_RS13795 or LFZ56_RS17060 or LFZ56_RS06020 or LFZ56_RS18845 | -
Hydrolysis of Glycylphenylalanine | Glycylphenylalanine + Water <-> Glycine + L-phenylalanine | cytosol | 3.4.11.2 | LFZ56_RS17355 or LFZ56_RS19040 or LFZ56_RS06595 or LFZ56_RS13795 or LFZ56_RS17060 or LFZ56_RS06020 or LFZ56_RS18845 | -
Hydrolysis of Prolylglycine | Glycylproline + Water <-> Glycine + L-proline | cytosol | 3.4.13.18 | LFZ56_RS17355 or LFZ56_RS19040 or LFZ56_RS06595 or LFZ56_RS13795 or LFZ56_RS17060 or LFZ56_RS06020 or LFZ56_RS18845 | -
Hydrolysis of Glycyl-L-tyrosine | Glycyl-L-tyrosine + Water <-> Glycine + L-tyrosine | cytosol | 3.4.11.23 | LFZ56_RS17355 or LFZ56_RS19040 or LFZ56_RS06595 or LFZ56_RS13795 or LFZ56_RS17060 or LFZ56_RS06020 or LFZ56_RS18845 | -
Gly-Cys aminopeptidase | Gly-Cys + Water -> L-cysteine + Glycine | cytosol | - | LFZ56_RS17355 or LFZ56_RS19040 or LFZ56_RS06595 or LFZ56_RS13795 or LFZ56_RS17060 or LFZ56_RS06020 or LFZ56_RS18845 | -

Genes: LFZ56_RS17355, LFZ56_RS19040, LFZ56_RS06595, LFZ56_RS13795, LFZ56_RS17060, LFZ56_RS06020, LFZ56_RS18845

Subsystem: Peptide metabolism